3 > 11 > 1 > 1
Solanum tuberosum, MapMan bin assignment (Mercator4 v7, UniTato)

Identifier: 3.11.1.1
Parent bin: Carbohydrate metabolism > fermentation > acetic acid biosynthesis

Genes assigned to this bin (3):
- Soltu.DM.02G016510
- Soltu.DM.10G019450
- Soltu.DM.10G019440
